Biotin biosynthesis in Natronobeatus ordinarius WLHSJ27

Genome GCF_024362485.1 (Euryarchaeota); 5 of 8 orthologous groups present.

- UbiE, Ubiquinone/menaquinone biosynthesis C-methylase UbiE/MenG (COG2226): NMQ09_RS00275 (WP_255192463.1, 277 aa), NMQ09_RS00285 (WP_255192465.1, 419 aa), NMQ09_RS00645 (WP_255192536.1, 238 aa), NMQ09_RS00865 (WP_255192578.1, 235 aa), NMQ09_RS01080 (WP_255192611.1, 264 aa), NMQ09_RS01855 (WP_255192756.1, 226 aa), NMQ09_RS02745 (WP_255192920.1, 214 aa), NMQ09_RS04200 (WP_255193190.1, 352 aa), NMQ09_RS05415 (WP_255193426.1, 264 aa), NMQ09_RS05635 (WP_255193466.1, 249 aa), NMQ09_RS05995 (WP_255193530.1, 207 aa), NMQ09_RS06345 (WP_255193644.1, 211 aa), NMQ09_RS07205 (WP_255193921.1, 239 aa), NMQ09_RS08265 (WP_255194116.1, 202 aa), NMQ09_RS09180 (WP_255194284.1, 222 aa), NMQ09_RS09835 (WP_255194407.1, 206 aa), NMQ09_RS10825 (WP_255190594.1, 269 aa), NMQ09_RS10895 (WP_255190608.1, 273 aa), NMQ09_RS11600 (WP_255190741.1, 185 aa), NMQ09_RS14635 (WP_255191320.1, 184 aa), NMQ09_RS15125 (WP_255191417.1, 206 aa), NMQ09_RS18215 (WP_255191997.1, 203 aa), NMQ09_RS18520 (WP_255192050.1, 250 aa), NMQ09_RS18865 (WP_255192116.1, 255 aa), NMQ09_RS19840 (WP_255192295.1, 225 aa), NMQ09_RS19925 (WP_255192312.1, 234 aa), NMQ09_RS20215 (WP_255192366.1, 218 aa)
- CypX, Cytochrome P450 (COG2124; EC 1.14.14.46): NMQ09_RS02145 (WP_255192811.1, 449 aa), NMQ09_RS12225 (WP_255190860.1, 448 aa), NMQ09_RS14470 (WP_255191288.1, 437 aa), NMQ09_RS20300 (WP_255192383.1, 463 aa)
  a C2-C8-saturated long-chain fatty acyl-[ACP] + 2 reduced [flavodoxin] + 3 O2 = 6-carboxyhexanoyl-[ACP] + a fatty aldehyde + 2 oxidized [flavodoxin] + 3 H2O + 3 H(+)
- BioF, 7-keto-8-aminopelargonate synthetase (COG0156; EC 2.3.1.47): NMQ09_RS19415 (WP_255192215.1, 401 aa)
  6-carboxyhexanoyl-[ACP] + L-alanine + H(+) = (8S)-8-amino-7-oxononanoate + holo-[ACP] + CO2
- BioA, Adenosylmethionine-8-amino-7-oxononanoate aminotransferase (COG0161; EC 2.6.1.62): NMQ09_RS04370 (WP_255193221.1, 458 aa), NMQ09_RS12215 (WP_255190858.1, 445 aa), NMQ09_RS18770 (WP_255192097.1, 445 aa)
  (8S)-8-amino-7-oxononanoate + S-adenosyl-L-methionine = S-adenosyl-4-methylsulfanyl-2-oxobutanoate + (7R,8S)-7,8-diammoniononanoate
- BirA2, Biotin-protein ligase (COG0340; EC 6.3.4.15): NMQ09_RS13855 (WP_255191172.1, 315 aa)
  biotin + L-lysyl-[protein] + ATP = N(6)-biotinyl-L-lysyl-[protein] + AMP + diphosphate + H(+)
Not found in this genome: BioW (COG1424), BioD (COG0132), BioB (COG0502)
